Pathway: Lysosome - Xanthomonas euroxanthea
KEGG pathway xeu04142
Organism: Xanthomonas euroxanthea (Prokaryotes > Bacteria > other Gammaproteobacteria > Xanthomonas)
The steps and any description are KEGG's general ones. This genome's genes are matched to them by orthology.
Only part of this genome's gene assignments is listed here.
Class: Cellular Processes > Transport and catabolism

Lysosomes are membrane-delimited organelles in animal cells serving as the cell's main digestive compartment to which all sorts of macromolecules are delivered for degradation. They contain more than 40 hydrolases in an acidic environment (pH of about 5). After synthesis in the ER, lysosomal enzymes are decorated with mannose-6-phosphate residues, which are recognized by mannose-6-phosphate receptors in the trans-Golgi network. They are packaged into clathrin-coated vesicles and are transported to late endosomes. Substances for digestion are acquired by the lysosomes via a series of processes including endocytosis, phagocytosis, and autophagy.

## Genes
  XSP_003729: beta-N-acetylglucosaminidase [K01197; EC 3.2.1.35]
  XSP_002985: alpha-L-fucosidase [K01206; EC 3.2.1.51]
  XSP_002997: N(4)-(beta-N-acetylglucosaminyl)-L-asparaginase [K01444; EC 3.5.1.26]
  XSP_002987: family 20 glycosylhydrolase [K12373; EC 3.2.1.52]
